Cobalamine/B12 biosynthesis in Sanguibacter keddieii DSM 10542

Genome GCF_000024925.1 (Actinomycetota); 2 of 24 orthologous groups present.

- CysG, Uroporphyrinogen-III C-methyltransferase (COG0007; EC 2.1.1.107): SKED_RS00415 (WP_012865127.1, 340 aa), SKED_RS16135 (WP_052293904.1, 496 aa)
  uroporphyrinogen III + 2 S-adenosyl-L-methionine = precorrin-2 + 2 S-adenosyl-L-homocysteine + H(+)
- SirB, Sirohydrochlorin ferrochelatase (COG2138; EC 4.99.1.3): SKED_RS00430 (WP_012865130.1, 251 aa), SKED_RS13890 (WP_012867802.1, 306 aa)
  (1) Co-sirohydrochlorin + 2 H(+) = sirohydrochlorin + Co(2+). (2) Co-precorrin-2 + 3 H(+) = precorrin-2 + Co(2+)
Not found in this genome: CobF (COG2243), CobJ (COG1010), CobM (COG2875), CobK (COG2099), CobL (COG2241), CobL (COG2242), CobH (COG2082), CobB (COG1797), CobN (COG1429), CobT2 (COG4547), BtuR (COG2109), PduO (COG2096), CobQ (COG1492), CbiB (COG1270), CobY (COG2266), CobU (COG2087), CobS (COG0368), CbiK (COG4822), CbiG (COG2073), CbiD (COG1903), CobT (COG2038), CbiZ (COG1865)
